Pyruvate fermentation to lactate in Ligilactobacillus saerimneri 30a

Class: Fermentation. Proteins placed by automatic annotation (unreviewed entries).

Sub-pathway: (S)-lactate from pyruvate
Step 1 of 1: L-lactate dehydrogenase (EC 1.1.1.27). Genes: ldh (D271_07404, M5J615)
  (S)-lactate + NAD(+) = pyruvate + NADH + H(+) [RHEA:23444]
